Hexose metabolism in Bythopirellula polymerisocia

Class: Carbohydrate metabolism. Proteins placed by automatic annotation (unreviewed entries).

Member: aldose 1-epimerase (EC 5.1.3.3). Genes: mro_2 (Pla144_34290, A0A5C6CKF3), mro_1 (Pla144_30350, A0A5C6CLQ2)
  alpha-D-glucose = beta-D-glucose [RHEA:10264]
